Pathway: Folate biosynthesis - Janibacter cremeus
KEGG pathway jcr00790
Organism: Janibacter cremeus (Prokaryotes > Bacteria > Actinomycetota > Janibacter)
The steps and any description are KEGG's general ones. This genome's genes are matched to them by orthology.
Class: Metabolism > Metabolism of cofactors and vitamins

## Tetrahydrofolate biosynthesis, GTP => THF (module M00126, partly present)
1) GTP => Formamidopyrimidine nucleoside triphosphate. GTP + H2O <=> Formamidopyrimidine nucleoside triphosphate (R00428, EC 3.5.4.16). Catalysed by GTP cyclohydrolase IA: folE (O9K63_08990), folE (O9K63_11645).
2) Formamidopyrimidine nucleoside triphosphate => 2,5-Diaminopyrimidine nucleoside triphosphate. Formamidopyrimidine nucleoside triphosphate + H2O <=> 2,5-Diaminopyrimidine nucleoside triphosphate + Formate (R05046, EC 3.5.4.16). Catalysed by GTP cyclohydrolase IA: folE.
3) 2,5-Diaminopyrimidine nucleoside triphosphate <=> 2,5-Diamino-6-(5'-triphosphoryl-3',4'-trihydroxy-2'-oxopentyl)-amino-4-oxopyrimidine (R05048, EC 3.5.4.16). Catalysed by GTP cyclohydrolase IA: folE.
4) 2,5-Diamino-6-(5'-triphosphoryl-3',4'-trihydroxy-2'-oxopentyl)-amino-4-oxopyrimidine => 7,8-Dihydroneopterin 3'-triphosphate. 7,8-Dihydroneopterin 3'-triphosphate + H2O <=> 2,5-Diamino-6-(5'-triphosphoryl-3',4'-trihydroxy-2'-oxopentyl)-amino-4-oxopyrimidine (R04639, EC 3.5.4.16). Catalysed by GTP cyclohydrolase IA: folE.
5) 7,8-Dihydroneopterin 3'-triphosphate => Dihydroneopterin phosphate. Reaction R04638. No gene is listed for this step.
6) Dihydroneopterin phosphate => 7,8-Dihydroneopterin. Reaction R04621. No gene is listed for this step.
  Alternative to steps 5-6: 7,8-Dihydroneopterin 3'-triphosphate => 7,8-Dihydroneopterin. 7,8-Dihydroneopterin 3'-triphosphate + 3 H2O <=> 7,8-Dihydroneopterin + 3 Orthophosphate (R04620, EC 3.1.3.1). Catalysed by alkaline phosphatase D: O9K63_06405.
7) 7,8-Dihydroneopterin => 6-(Hydroxymethyl)-7,8-dihydropterin. 7,8-Dihydroneopterin <=> Glycolaldehyde + 6-(Hydroxymethyl)-7,8-dihydropterin (R03504, EC 4.1.2.25). Catalysed by dihydroneopterin aldolase / 2-amino-4-hydroxy-6-hydroxymethyldihydropteridine diphosphokinase: folK (O9K63_08980).
8) 6-(Hydroxymethyl)-7,8-dihydropterin => 6-Hydroxymethyl-7,8-dihydropterin diphosphate. ATP + 6-(Hydroxymethyl)-7,8-dihydropterin <=> AMP + 6-Hydroxymethyl-7,8-dihydropterin diphosphate (R03503, EC 2.7.6.3). Catalysed by dihydroneopterin aldolase / 2-amino-4-hydroxy-6-hydroxymethyldihydropteridine diphosphokinase: folK.
9) From the product of step 7: 6-(Hydroxymethyl)-7,8-dihydropterin => Dihydropteroate. 6-(Hydroxymethyl)-7,8-dihydropterin + 4-Aminobenzoate <=> Dihydropteroate + H2O (R03066, EC 2.5.1.15). Catalysed by dihydropteroate synthase: folP (O9K63_08985), folP (O9K63_14285).
10) From the product of step 8: 6-Hydroxymethyl-7,8-dihydropterin diphosphate => Dihydropteroate. 6-Hydroxymethyl-7,8-dihydropterin diphosphate + 4-Aminobenzoate <=> Diphosphate + Dihydropteroate (R03067, EC 2.5.1.15). Catalysed by dihydropteroate synthase: folP.
11) Dihydropteroate => Dihydrofolate. ATP + Dihydropteroate + L-Glutamate <=> ADP + Orthophosphate + Dihydrofolate (R02237, EC 6.3.2.12, 6.3.2.17). Catalysed by dihydrofolate synthase / folylpolyglutamate synthase: O9K63_06820.
12) Dihydrofolate <=> Tetrahydrofolate. Tetrahydrofolate + NAD+ <=> Dihydrofolate + NADH + H+ (R00936, EC 1.5.1.3). Catalysed by dihydrofolate reductase: O9K63_06635. Alternatively: Tetrahydrofolate + NADP+ <=> Dihydrofolate + NADPH + H+ (R00939, EC 1.5.1.3). Catalysed by dihydrofolate reductase: O9K63_06635.

## Molybdenum cofactor biosynthesis, GTP => molybdenum cofactor (module M00880, partly present)
1) GTP => (8S)-3',8-Cyclo-7,8-dihydroguanosine 5'-triphosphate. GTP + S-Adenosyl-L-methionine + Reduced acceptor <=> (8S)-3',8-Cyclo-7,8-dihydroguanosine 5'-triphosphate + 5'-Deoxyadenosine + L-Methionine + Acceptor (R09394, EC 4.1.99.22). Catalysed by GTP 3',8-cyclase: moaA (O9K63_07105).
2) (8S)-3',8-Cyclo-7,8-dihydroguanosine 5'-triphosphate => Precursor Z. (8S)-3',8-Cyclo-7,8-dihydroguanosine 5'-triphosphate + H2O <=> Precursor Z + Diphosphate (R11372, EC 4.6.1.17). Catalysed by cyclic pyranopterin monophosphate synthase: moaC (O9K63_07085).
3) Precursor Z => Molybdopterin. Precursor Z + 2 Thiocarboxy-[sulfur-carrier protein] <=> Molybdopterin + 2 Sulfur-carrier protein (R09395, EC 2.8.1.12). Catalysed by molybdopterin synthase catalytic subunit: O9K63_07110.
4) Molybdopterin => Adenylated molybdopterin. Reaction R09726. No gene is listed for this step.
5) Adenylated molybdopterin => Molybdoenzyme molybdenum cofactor. Adenylated molybdopterin + Molybdate <=> Molybdoenzyme molybdenum cofactor + AMP + H2O (R09735, EC 2.10.1.1). Catalysed by molybdopterin molybdotransferase: O9K63_07080.

## Further reactions
  GTP => 2,5-Diamino-6-(5-phospho-D-ribosylamino)pyrimidin-4(3H)-one. GTP + 4 H2O <=> Formate + 2,5-Diamino-6-(5-phospho-D-ribosylamino)pyrimidin-4(3H)-one + 2 Orthophosphate (R00425, EC 3.5.4.25). Catalysed by 3,4-dihydroxy 2-butanone 4-phosphate synthase / GTP cyclohydrolase II: O9K63_08065.
  Dihydrofolate <=> Folate. Dihydrofolate + NAD+ <=> Folate + NADH + H+ (R02235, EC 1.5.1.3). Catalysed by dihydrofolate reductase: O9K63_06635.
  Folate => Tetrahydrofolate. Tetrahydrofolate + 2 NAD+ <=> Folate + 2 NADH + 2 H+ (R00937, EC 1.5.1.3). Catalysed by dihydrofolate reductase: O9K63_06635.
  Tetrahydrofolate <=> THF-L-glutamate. ATP + Tetrahydrofolate + L-Glutamate <=> ADP + Orthophosphate + THF-L-glutamate (R00942, EC 6.3.2.17). Catalysed by dihydrofolate synthase / folylpolyglutamate synthase: O9K63_06820.
  Folate => Tetrahydrofolate. Tetrahydrofolate + 2 NADP+ <=> Folate + 2 NADPH + 2 H+ (R00940, EC 1.5.1.3). Catalysed by dihydrofolate reductase: O9K63_06635.
  Dihydrofolate <=> Folate. Dihydrofolate + NADP+ <=> Folate + NADPH + H+ (R02236, EC 1.5.1.3). Catalysed by dihydrofolate reductase: O9K63_06635.
  Tetrahydrobiopterin => 4a-Hydroxytetrahydrobiopterin. L-Phenylalanine + Tetrahydrobiopterin + Oxygen <=> L-Tyrosine + 4a-Hydroxytetrahydrobiopterin (R07211, EC 1.14.16.1). Catalysed by phenylalanine-4-hydroxylase: O9K63_09365.
  4a-Hydroxytetrahydrobiopterin => Dihydrobiopterin. 4a-Hydroxytetrahydrobiopterin <=> Dihydrobiopterin + H2O (R04734, EC 4.2.1.96). Catalysed by 4a-hydroxytetrahydrobiopterin dehydratase: O9K63_13335.
  7,8-Dihydrobiopterin => Tetrahydrobiopterin. Tetrahydrobiopterin + NADP+ <=> 7,8-Dihydrobiopterin + NADPH + H+ (R11765, EC 1.5.1.3). Catalysed by dihydrofolate reductase: O9K63_06635.
  Chorismate => 4-Amino-4-deoxychorismate. Chorismate + L-Glutamine <=> 4-Amino-4-deoxychorismate + L-Glutamate (R01716, EC 2.6.1.85). Catalysed by para-aminobenzoate synthetase component II: O9K63_12685; para-aminobenzoate synthetase component I: O9K63_04195.
  THF-polyglutamate <=> THF-polyglutamate. ATP + THF-polyglutamate(n) + L-Glutamate <=> ADP + Orthophosphate + THF-polyglutamate(n+1) (R04241, EC 6.3.2.17). Catalysed by dihydrofolate synthase / folylpolyglutamate synthase: O9K63_06820.

## Compounds on the reference map, across all species
GTP; Tetrahydrofolate; 5-Phospho-alpha-D-ribose 1-diphosphate; 4-Hydroxybenzoate; Chorismate; Glycolaldehyde; Dihydrobiopterin; Tetrahydrobiopterin; Dihydrofolate; Folate; 4-Aminobenzoate; Sepiapterin; Dihydropteroate; 5,6,7,8-Tetrahydromethanopterin; 6-(Hydroxymethyl)-7,8-dihydropterin; 2,5-Diamino-6-(5-phospho-D-ribosylamino)pyrimidin-4(3H)-one; Pyrimidodiazepine; 7,8-Dihydrobiopterin; THF-polyglutamate; 6-Pyruvoyltetrahydropterin; 6-Lactoyl-5,6,7,8-tetrahydropterin; 6-Hydroxymethyl-7,8-dihydropterin diphosphate; 7,8-Dihydroneopterin; 7,8-Dihydroneopterin 3'-triphosphate; Formamidopyrimidine nucleoside triphosphate; 2,5-Diaminopyrimidine nucleoside triphosphate; Molybdopterin; Dihydroneopterin phosphate; Neopterin; 7,8-Dihydromethanopterin; 2,5-Diamino-6-(5'-triphosphoryl-3',4'-trihydroxy-2'-oxopentyl)-amino-4-oxopyrimidine; Biopterin; THF-L-glutamate; 4-Amino-4-deoxychorismate; 4a-Hydroxytetrahydrobiopterin; 7-Cyano-7-carbaguanine; 7-Aminomethyl-7-carbaguanine; Molybdoenzyme molybdenum cofactor; Precursor Z; Tetrahydrosarcinapterin; Adenylated molybdopterin; Guanylyl molybdenum cofactor; 6-Carboxy-5,6,7,8-tetrahydropterin; 7-Carboxy-7-carbaguanine; L-threo-Tetrahydrobiopterin; 4-(beta-D-Ribofuranosyl)aniline 5'-phosphate; N-[(7,8-Dihydropterin-6-yl)methyl]-4-(beta-D-ribofuranosyl)aniline 5'-phosphate; 7,8-Dihydroneopterin 2'-phosphate; 7,8-Dihydroneopterin 2',3'-cyclic phosphate; 5,6,7,8-Tetrahydromonapterin; 7,8-Dihydromonapterin; 7,8-Dihydroxanthopterin; 7,8-Dihydromonapterin 3'-triphosphate; 4-(beta-D-Ribofuranosyl)phenol 5'-phosphate; (8S)-3',8-Cyclo-7,8-dihydroguanosine 5'-triphosphate; Cytidylyl molybdenum cofactor; Thio-molybdenum cofactor; 6-(1'-Hydroxy-2'-oxopropyl)-tetrahydropterin

## Related pathways
  Purine metabolism; Benzoate degradation; Phenylalanine, tyrosine and tryptophan biosynthesis; One carbon pool by folate; Methane metabolism
